MapMan bin: Protein homeostasis > ubiquitin-proteasome system > ubiquitin-fold protein conjugation > Cullin-based ubiquitylation complexes > SKP1-CUL1-FBX (SCF) E3 ubiquitin ligase complexes
Species: Avicennia marina
Database: MapMan bin assignment (PLAZA 5.0)
Identifier: 19.2.2.8.1
Parent bin: Protein homeostasis > ubiquitin-proteasome system > ubiquitin-fold protein conjugation > Cullin-based ubiquitylation complexes
Child terms with annotated genes: Protein homeostasis > ubiquitin-proteasome system > ubiquitin-fold protein conjugation > Cullin-based ubiquitylation complexes > SKP1-CUL1-FBX (SCF) E3 ubiquitin ligase complexes > scaffold component CUL1/CUL2 (3); Protein homeostasis > ubiquitin-proteasome system > ubiquitin-fold protein conjugation > Cullin-based ubiquitylation complexes > SKP1-CUL1-FBX (SCF) E3 ubiquitin ligase complexes > target protein binding component SKP1/ASK1 (8); Protein homeostasis > ubiquitin-proteasome system > ubiquitin-fold protein conjugation > Cullin-based ubiquitylation complexes > SKP1-CUL1-FBX (SCF) E3 ubiquitin ligase complexes > UBQ-E2-recruiting component RBX1 (2); Protein homeostasis > ubiquitin-proteasome system > ubiquitin-fold protein conjugation > Cullin-based ubiquitylation complexes > SKP1-CUL1-FBX (SCF) E3 ubiquitin ligase complexes > F-BOX substrate adaptor activities (70); Protein homeostasis > ubiquitin-proteasome system > ubiquitin-fold protein conjugation > Cullin-based ubiquitylation complexes > SKP1-CUL1-FBX (SCF) E3 ubiquitin ligase complexes > adaptor protein exchange factor (CAND1) (1)

Protein homeostasis > ubiquitin-proteasome system > ubiquitin-fold protein conjugation > Cullin-based ubiquitylation complexes > SKP1-CUL1-FBX (SCF) E3 ubiquitin ligase complexes > scaffold component CUL1/CUL2 (3):
- MSTRG.10084
- MSTRG.3928
- MSTRG.21801

Protein homeostasis > ubiquitin-proteasome system > ubiquitin-fold protein conjugation > Cullin-based ubiquitylation complexes > SKP1-CUL1-FBX (SCF) E3 ubiquitin ligase complexes > target protein binding component SKP1/ASK1 (8):
MSTRG.11228 MSTRG.1168 MSTRG.16912 MSTRG.17273 MSTRG.19987 MSTRG.20839 MSTRG.27481 MSTRG.28224

Protein homeostasis > ubiquitin-proteasome system > ubiquitin-fold protein conjugation > Cullin-based ubiquitylation complexes > SKP1-CUL1-FBX (SCF) E3 ubiquitin ligase complexes > UBQ-E2-recruiting component RBX1 (2):
MSTRG.10507, MSTRG.26473

Protein homeostasis > ubiquitin-proteasome system > ubiquitin-fold protein conjugation > Cullin-based ubiquitylation complexes > SKP1-CUL1-FBX (SCF) E3 ubiquitin ligase complexes > F-BOX substrate adaptor activities (70):
MSTRG.24969, MSTRG.13256, MSTRG.26643, MSTRG.5851, MSTRG.10171, MSTRG.19965, MSTRG.14532, MSTRG.15075, MSTRG.10883, MSTRG.5231, MSTRG.9679, MSTRG.12438, MSTRG.15371, MSTRG.19268, MSTRG.17309, MSTRG.10561, MSTRG.19797, MSTRG.21573, MSTRG.18217, MSTRG.17637, MSTRG.1390, MSTRG.3345, MSTRG.15935, MSTRG.14886, MSTRG.26636,
MSTRG.3769, MSTRG.21511, MSTRG.17895, MSTRG.24628, MSTRG.24343, MSTRG.7502, MSTRG.22387, MSTRG.2859, MSTRG.2870, MSTRG.16671, MSTRG.1441, MSTRG.25343, MSTRG.7705, MSTRG.4825, MSTRG.14779, MSTRG.23889, MSTRG.17261, MSTRG.7707, MSTRG.3434, MSTRG.13115, MSTRG.11269, MSTRG.11863, MSTRG.13182, MSTRG.22248, MSTRG.17434,
MSTRG.5061, MSTRG.21355, MSTRG.23851, MSTRG.23355, MSTRG.7163, MSTRG.2733, MSTRG.20404, MSTRG.5840, MSTRG.16256, MSTRG.7290, MSTRG.27066, MSTRG.10148, MSTRG.5534, MSTRG.20878, MSTRG.2855, MSTRG.9754, MSTRG.18453, MSTRG.10789, MSTRG.6153, MSTRG.14609

Protein homeostasis > ubiquitin-proteasome system > ubiquitin-fold protein conjugation > Cullin-based ubiquitylation complexes > SKP1-CUL1-FBX (SCF) E3 ubiquitin ligase complexes > adaptor protein exchange factor (CAND1) (1):
MSTRG.16466
